Selenocompound metabolism in Megasphaera sp. BL7 & NM10 (metagenomic species pangenome msp_0197)
Subsystem of Gut microbiome atlas model msp_0197, a genome-scale metabolic model of Megasphaera sp. BL7 & NM10 (metagenomic species pangenome msp_0197). It holds 8 reactions.
The model file names no subsystems; reactions are grouped by the subsystem or pathway that their identifiers have in BiGG, VMH, KEGG or MetaCyc, so a group may be only a fragment of its pathway.

- H2O + Selenomethionine <=> NH3 + 2-Oxobutyrate + Methaneselenol in the cytosol. Selenomethionine methanethiol-lyase (deaminating) (EC 4.4.1.11), no gene assigned.
- ATP + Selenate <=> PPi + Adenylylselenate in the cytosol. ATP:sulfate adenylyltransferase (EC 2.7.7.4), no gene assigned.
- Selenocysteine + O-Succinylhomoserine <=> Succinate + H+ + Selenocystathionine in the cytosol. O-Succinyl-L-homoserine succinate-lyase (adding cysteine) (EC 2.5.1.48), no gene assigned.
- H2O + Selenocystathionine => NH3 + Pyruvate + Selenohomocysteine in the cytosol. Selenocystathionine L-homocysteine-lyase (deaminating) (EC 4.4.1.8), no gene assigned.
- Selenocysteine + O-Phosphorylhomoserine <=> Phosphate + H+ + Selenocystathionine in the cytosol. O-Phosphorylhomoserine succinate-lyase (adding cysteine) (EC 2.5.1.48), no gene assigned.
- 3 NADPH + 3 H+ + Selenite => 3 H2O + 3 NADP + Selenide in the cytosol. Hydrogen selenide:NADP+ oxidoreductase (EC 1.8.1.-), no gene assigned.
- H2O + ATP + Selenide <=> Phosphate + AMP + 2 H+ + Selenophosphate in the cytosol. ATP:selenide, water phosphotransferase (EC 2.7.9.3), no gene assigned.
- 2 H+ + Selenophosphate + L-Seryl-tRNA(Sec) <=> Phosphate + L-Selenocysteinyl-tRNA(Sec) in the cytosol. selenocysteine synthase (EC 2.9.1.1), no gene assigned.